Pentose and glucuronate interconversions - Nocardioides faecalis
KEGG pathway nfc00040
Organism: Nocardioides faecalis (Prokaryotes > Bacteria > Actinomycetota > Nocardioides)
Projected from a reference pathway through KEGG orthologs, so not all of it need apply to this organism.
Class: Metabolism > Carbohydrate metabolism

Reactions:
- UDP-glucose <=> UDP-glucuronate. UDP-glucose + H2O + 2 NAD+ <=> UDP-glucuronate + 2 NADH + 2 H+ (R00286, EC 1.1.1.22). Catalysed by UDPglucose 6-dehydrogenase: KG111_15580.
- D-Xylulose <=> D-Xylulose 5-phosphate. ATP + D-Xylulose <=> ADP + D-Xylulose 5-phosphate (R01639, EC 2.7.1.17). Catalysed by xylulokinase: KG111_14605.
- D-Glucose 1-phosphate => UDP-glucose. UTP + D-Glucose 1-phosphate <=> Diphosphate + UDP-glucose (R00289, EC 2.7.7.9). Catalysed by UTP--glucose-1-phosphate uridylyltransferase: KG111_02735.
- D-Xylose <=> D-Xylulose (R01432, EC 5.3.1.5). Catalysed by xylose isomerase: xylA (KG111_14600).
- D-Ribulose 5-phosphate <=> D-Xylulose 5-phosphate (R01529, EC 5.1.3.1). Catalysed by ribulose-phosphate 3-epimerase: rpe (KG111_08250).
- D-Ribitol 5-phosphate <=> D-Ribulose 5-phosphate. D-Ribitol 5-phosphate + NADP+ <=> D-Ribulose 5-phosphate + NADPH + H+ (R01525, EC 1.1.1.405). Catalysed by ribitol-5-phosphate 2-dehydrogenase (NADP+) / D-ribitol-5-phosphate cytidylyltransferase: KG111_01750.
- D-Ribitol 5-phosphate <=> CDP-ribitol. CTP + D-Ribitol 5-phosphate <=> Diphosphate + CDP-ribitol (R02921, EC 2.7.7.40). Catalysed by ribitol-5-phosphate 2-dehydrogenase (NADP+) / D-ribitol-5-phosphate cytidylyltransferase: KG111_01750.
